Carotenoid biosynthesis - Devosia ginsengisoli
KEGG pathway dea00906
Organism: Devosia ginsengisoli (Prokaryotes > Bacteria > Alphaproteobacteria > Devosia)
Projected from a reference pathway through KEGG orthologs, so not all of it need apply to this organism.
Class: Metabolism > Metabolism of terpenoids and polyketides

Reactions
  Geranylgeranyl diphosphate => Prephytoene diphosphate. 2 Geranylgeranyl diphosphate <=> Diphosphate + Prephytoene diphosphate (R02065, EC 2.5.1.32). Catalysed by 15-cis-phytoene synthase: FPZ08_04545.
  Prephytoene diphosphate => 15-cis-Phytoene. Prephytoene diphosphate <=> Diphosphate + 15-cis-Phytoene (R04218, EC 2.5.1.32). Catalysed by 15-cis-phytoene synthase: FPZ08_04545.
  Prephytoene diphosphate => 15-cis-Phytoene. Prephytoene diphosphate <=> all-trans-Phytoene + Diphosphate (R07270, EC 2.5.1.32). Catalysed by 15-cis-phytoene synthase: FPZ08_04545.
